autosomal recessive spinocerebellar ataxia 31
Mus musculus, Rat Genome Database disease ontology annotations

An autosomal recessive cerebellar ataxia characterized by global developmental delay with hypotonia and variably impaired intellectual and language development that has material basis in homozygous or compound heterozygous mutation in the ATG7 gene on chromosome 3p25.

Identifier: DOID:0070412
Synonyms: ATG7-RELATED CONDITION; SCAR31
Parent terms: is a autosomal recessive cerebellar ataxia
Evidence codes: ISO sequence orthology

Genes annotated directly (1):
- Atg7 (autophagy related 7): ISO from OMIM; ISO from ClinVar PMID:25741868
